MapMan bin: Amino acid metabolism > biosynthesis > serine family > non-photorespiratory serine > phosphoserine phosphatase
Species: Utricularia gibba
Database: MapMan bin assignment (PLAZA 5.0)
Identifier: 4.1.4.1.3
Parent bin: Amino acid metabolism > biosynthesis > serine family > non-photorespiratory serine

Genes assigned to this bin (1):
- unitig_60.g25411
